Enterobacterial common antigen biosynthesis in Escherichia coli O139:H28 str. E24377A

Class: Bacterial outer membrane biogenesis. Proteins placed by automatic annotation (unreviewed entries).

Member: dTDP-4-amino-4,6-dideoxygalactose transaminase (EC 2.6.1.59). Genes: wecE (EcE24377A_4302, A7ZTZ3)
  dTDP-4-amino-4,6-dideoxy-alpha-D-galactose + 2-oxoglutarate = dTDP-4-dehydro-6-deoxy-alpha-D-glucose + L-glutamate [RHEA:10368]
Member: UDP-N-acetylglucosamine 2-epimerase (non-hydrolyzing) (EC 5.1.3.14). Genes: wecB (EcE24377A_4297, A7ZTY8)
  UDP-N-acetyl-alpha-D-glucosamine = UDP-N-acetyl-alpha-D-mannosamine [RHEA:17213]
Member: UDP-N-acetyl-D-mannosamine dehydrogenase (EC 1.1.1.336). Genes: wecC (EcE24377A_4298, A7ZTY9)
  UDP-N-acetyl-alpha-D-mannosamine + 2 NAD(+) + H2O = UDP-N-acetyl-alpha-D-mannosaminouronate + 2 NADH + 3 H(+) [RHEA:25780]
Member: UDP-N-acetylglucosamine--undecaprenyl-phosphate N-acetylglucosaminephosphotransferase (EC 2.7.8.33). Genes: wecA (EcE24377A_4295, A7ZTY6)
  di-trans,octa-cis-undecaprenyl phosphate + UDP-N-acetyl-alpha-D-glucosamine = N-acetyl-alpha-D-glucosaminyl-di-trans,octa-cis-undecaprenyl diphosphate + UMP [RHEA:28090]
Member: dTDP-4-amino-4,6-dideoxy-D-galactose acyltransferase (EC 2.3.1.210). Genes: wecD (EcE24377A_4301, A7ZTZ2)
  dTDP-4-amino-4,6-dideoxy-alpha-D-galactose + acetyl-CoA = dTDP-4-acetamido-4,6-dideoxy-alpha-D-galactose + CoA + H(+) [RHEA:34443]
Other members. Genes: wecH (EcE24377A_4057, A7ZTA8), wzzE (EcE24377A_4296, A7ZTY7), wzxE (EcE24377A_4304, A7ZTZ4)
